# Pyrimidine metabolism - Enterobacter adelaidei
KEGG pathway eax00240
Organism: Enterobacter adelaidei (Prokaryotes > Bacteria > Enterobacteria > Enterobacter)
Derived from the reference map by orthology, which does not show that the pathway is active here.
Only part of this genome's gene assignments is listed here.
Class: Metabolism > Nucleotide metabolism

De novo pyrimidine biosynthesis, glutamine (+ PRPP) => UMP (module M00051, complete in this genome):
1) L-Glutamine => Carbamoyl phosphate. 2 ATP + L-Glutamine + HCO3- + H2O <=> 2 ADP + Orthophosphate + L-Glutamate + Carbamoyl phosphate (R00575, EC 6.3.5.5). Catalysed by carbamoyl-phosphate synthase large subunit: carB (AAHF05_03350); carbamoyl-phosphate synthase small subunit: carA (AAHF05_03345).
2) Carbamoyl phosphate => N-Carbamoyl-L-aspartate. Carbamoyl phosphate + L-Aspartate <=> Orthophosphate + N-Carbamoyl-L-aspartate (R01397, EC 2.1.3.2). Catalysed by aspartate carbamoyltransferase catalytic subunit: pyrB (AAHF05_02445); aspartate carbamoyltransferase regulatory subunit: pyrI (AAHF05_02440).
3) N-Carbamoyl-L-aspartate <=> (S)-Dihydroorotate. (S)-Dihydroorotate + H2O <=> N-Carbamoyl-L-aspartate (R01993, EC 3.5.2.3). Catalysed by dihydroorotase: AAHF05_02365, pyrC (AAHF05_08465).
4) (S)-Dihydroorotate <=> Orotate. (S)-Dihydroorotate + Quinone <=> Orotate + Hydroquinone (R01868, EC 1.3.5.2). Catalysed by dihydroorotate dehydrogenase: pyrD (AAHF05_07420).
5) Orotate + 5-Phospho-alpha-D-ribose 1-diphosphate <=> Orotidine 5'-phosphate. Orotidine 5'-phosphate + Diphosphate <=> Orotate + 5-Phospho-alpha-D-ribose 1-diphosphate (R01870, EC 2.4.2.10). Catalysed by orotate phosphoribosyltransferase: pyrE (AAHF05_00525).
6) Orotidine 5'-phosphate => UMP. Orotidine 5'-phosphate <=> UMP + CO2 (R00965, EC 4.1.1.23). Catalysed by orotidine-5'-phosphate decarboxylase: pyrF (AAHF05_12110).

Pyrimidine deoxyribonucleotide biosynthesis, UDP => dTTP (module M00938, complete in this genome):
1) UDP => dUDP. dUDP + Thioredoxin disulfide + H2O <=> Thioredoxin + UDP (R02018, EC 1.17.4.1). Catalysed by ribonucleoside-diphosphate reductase alpha chain: nrdA (AAHF05_15155), nrdE (AAHF05_17475); ribonucleoside-diphosphate reductase beta chain: nrdB (AAHF05_15160), nrdF (AAHF05_17480).
2) dUDP <=> dUTP. ATP + dUDP <=> ADP + dUTP (R02331, EC 2.7.4.6). Catalysed by nucleoside-diphosphate kinase: ndk (AAHF05_16705).
3) dUTP => dUMP. dUTP + H2O <=> dUMP + Diphosphate (R02100, EC 3.6.1.23). Catalysed by dUTP diphosphatase: dut (AAHF05_00535).
4) dUMP => dTMP. dUMP + 5,10-Methylenetetrahydrofolate <=> Dihydrofolate + dTMP (R02101, EC 2.1.1.45). Catalysed by thymidylate synthase: thyA (AAHF05_18255).
5) dTMP => dTDP. ATP + dTMP <=> ADP + dTDP (R02094, EC 2.7.4.9). Catalysed by dTMP kinase: tmk (AAHF05_08645).
6) dTDP <=> dTTP. ATP + dTDP <=> ADP + dTTP (R02093, EC 2.7.4.6). Catalysed by nucleoside-diphosphate kinase: ndk.

Pyrimidine ribonucleotide biosynthesis, UMP => UDP/UTP,CDP/CTP (module M00052, complete in this genome):
1) UMP <=> UDP. ATP + UMP <=> ADP + UDP (R00158, EC 2.7.4.22). Catalysed by uridylate kinase: pyrH (AAHF05_03985).
2) UDP <=> UTP. ATP + UDP <=> ADP + UTP (R00156, EC 2.7.4.6). Catalysed by nucleoside-diphosphate kinase: ndk.
3) UTP => CTP. ATP + UTP + Ammonia <=> ADP + Orthophosphate + CTP (R00571, EC 6.3.4.2). Catalysed by CTP synthase: pyrG (AAHF05_18060). Alternatively: ATP + UTP + L-Glutamine + H2O <=> ADP + Orthophosphate + CTP + L-Glutamate (R00573, EC 6.3.4.2). Catalysed by CTP synthase: pyrG.
4) CTP <=> CDP. ATP + CDP <=> ADP + CTP (R00570, EC 2.7.4.6). Catalysed by nucleoside-diphosphate kinase: ndk.

Pyrimidine degradation, uracil => 3-hydroxypropanoate (module M00939, complete in this genome):
1) Uracil => (Z)-3-Ureidoacrylate peracid. Uracil + Reduced FMN + Oxygen <=> (Z)-3-Ureidoacrylate peracid + FMN (R09936, EC 1.14.99.46). Catalysed by pyrimidine oxygenase: rutA (AAHF05_08050); flavin reductase: rutF (AAHF05_08025).
2) (Z)-3-Ureidoacrylate peracid => (Z)-3-Peroxyaminoacrylate. (Z)-3-Ureidoacrylate peracid + H2O <=> (Z)-3-Peroxyaminoacrylate + Carbamate (R09947, EC 3.5.1.110). Catalysed by ureidoacrylate peracid hydrolase: rutB (AAHF05_08045).
3) (Z)-3-Peroxyaminoacrylate <=> Aminoacrylate (R09982). Catalysed by aminoacrylate peracid reductase: rutC (AAHF05_08040).
4) Aminoacrylate => 3-Oxopropanoate. Aminoacrylate + H2O <=> 3-Oxopropanoate + Ammonia (R09983, EC 3.5.1.-). Catalysed by aminoacrylate hydrolase: rutD (AAHF05_08035).
5) 3-Oxopropanoate => 3-Hydroxypropanoate. 3-Hydroxypropanoate + NADP+ <=> 3-Oxopropanoate + NADPH + H+ (R09289, EC 1.1.1.-). Catalysed by 3-hydroxy acid dehydrogenase / malonic semialdehyde reductase: ydfG (AAHF05_10250).

Deoxyribonucleotide biosynthesis, ADP/GDP/CDP/UDP => dATP/dGTP/dCTP/dUTP (module M00053, complete in this genome):
1) ADP => dADP. dADP + Thioredoxin disulfide + H2O <=> Thioredoxin + ADP (R02017, EC 1.17.4.1). Catalysed by ribonucleoside-diphosphate reductase alpha chain: nrdA, nrdE; ribonucleoside-diphosphate reductase beta chain: nrdB, nrdF.
2) dADP => dATP. ATP + dADP <=> ADP + dATP (R01137, EC 2.7.4.6). Catalysed by nucleoside-diphosphate kinase: ndk.
3) New starting compound: GDP => dGDP. dGDP + Thioredoxin disulfide + H2O <=> GDP + Thioredoxin (R02019, EC 1.17.4.1). Catalysed by ribonucleoside-diphosphate reductase alpha chain: nrdA, nrdE; ribonucleoside-diphosphate reductase beta chain: nrdB, nrdF.
4) dGDP => dGTP. ATP + dGDP <=> ADP + dGTP (R01857, EC 2.7.4.6). Catalysed by nucleoside-diphosphate kinase: ndk.
5) New starting compound: CDP => dCDP. dCDP + Thioredoxin disulfide + H2O <=> Thioredoxin + CDP (R02024, EC 1.17.4.1). Catalysed by ribonucleoside-diphosphate reductase alpha chain: nrdA, nrdE; ribonucleoside-diphosphate reductase beta chain: nrdB, nrdF.
6) dCDP <=> dCTP. ATP + dCDP <=> ADP + dCTP (R02326, EC 2.7.4.6). Catalysed by nucleoside-diphosphate kinase: ndk.
7) New starting compound: UDP => dUDP. Reaction R02018 (nrdA, nrdE, nrdB, nrdF), as in step 1 of module M00938.
8) dUDP <=> dUTP. Reaction R02331 (ndk), as in step 2 of module M00938.

Further reactions:
  3-Ureidopropionate => beta-Alanine. 3-Ureidopropionate + H2O <=> beta-Alanine + CO2 + Ammonia (R00905, EC 3.5.1.6). Catalysed by beta-ureidopropionase / N-carbamoyl-L-amino-acid hydrolase: AAHF05_11540.
  (R)-3-Ureidoisobutyrate => (R)-3-Amino-2-methylpropanoate. (R)-3-Ureidoisobutyrate + H2O <=> (R)-3-Amino-2-methylpropanoate + CO2 + Ammonia (R04666, EC 3.5.1.6). Catalysed by beta-ureidopropionase / N-carbamoyl-L-amino-acid hydrolase: AAHF05_11540.
  Uracil => UMP. UMP + Diphosphate <=> Uracil + 5-Phospho-alpha-D-ribose 1-diphosphate (R00966, EC 2.4.2.9). Catalysed by uracil phosphoribosyltransferase: upp (AAHF05_16450).
  UMP => Uridine. UMP + H2O <=> Uridine + Orthophosphate (R00963, EC 3.1.3.5, 3.1.3.-). Catalysed by 5'-nucleotidase: nagD (AAHF05_05980); 5'/3'-nucleotidase: surE (AAHF05_17955); pyrimidine 5'-nucleotidase: yjjG (AAHF05_03030); 5'-nucleotidase / UDP-sugar diphosphatase: ushA (AAHF05_05105).
  Uridine => UMP. ATP + Uridine <=> ADP + UMP (R00964, EC 2.7.1.48). Catalysed by uridine kinase: udk (AAHF05_14565).
  UMP => Uracil. UMP + H2O <=> Uracil + D-Ribose 5-phosphate (R12955, EC 3.2.2.10). Catalysed by pyrimidine/purine-5'-nucleotide nucleosidase: ppnN (AAHF05_18130).
  Uridine => UMP. UTP + Uridine <=> UDP + UMP (R00967). Catalysed by uridine kinase: udk.
  Uridine => UMP. GTP + Uridine <=> GDP + UMP (R00968, EC 2.7.1.48). Catalysed by uridine kinase: udk.
  Uridine => UMP. ITP + Uridine <=> IDP + UMP (R00970). Catalysed by uridine kinase: udk.
  Uridine => Uracil. Uridine + H2O <=> Uracil + D-Ribose (R01080, EC 3.2.2.3, 3.2.2.8). Catalysed by pyrimidine-specific ribonucleoside hydrolase: rihA (AAHF05_05885).
  Uridine <=> Uracil. Uridine + Orthophosphate <=> Uracil + alpha-D-Ribose 1-phosphate (R01876, EC 2.4.2.2, 2.4.2.3). Catalysed by uridine phosphorylase: udp (AAHF05_21405); purine/pyrimidine-nucleoside phosphorylase: ppnP (AAHF05_04600).
  Uridine => UMP. dGTP + Uridine <=> dGDP + UMP (R01880). Catalysed by uridine kinase: udk.
  Uridine => UMP. dTTP + Uridine <=> dTDP + UMP (R02097). Catalysed by uridine kinase: udk.
  Uridine => UMP. dCTP + Uridine <=> dCDP + UMP (R02327). Catalysed by uridine kinase: udk.
  Uridine => UMP. dUTP + Uridine <=> dUDP + UMP (R02332). Catalysed by uridine kinase: udk.
  dUMP => dUDP. ATP + dUMP <=> ADP + dUDP (R02098, EC 2.7.4.9). Catalysed by dTMP kinase: tmk.
  dUMP => Deoxyuridine. dUMP + H2O <=> Deoxyuridine + Orthophosphate (R02102, EC 3.1.3.5, 3.1.3.89, 3.1.3.-). Catalysed by 5'-nucleotidase: nagD; 5'/3'-nucleotidase: surE; 5'-deoxynucleotidase: yfbR (AAHF05_15330); pyrimidine 5'-nucleotidase: yjjG; 5'-nucleotidase / UDP-sugar diphosphatase: ushA.
  Deoxyuridine => dUMP. ATP + Deoxyuridine <=> ADP + dUMP (R02099, EC 2.7.1.21). Catalysed by thymidine kinase: tdk (AAHF05_12350).
  Deoxyuridine <=> Uracil. Deoxyuridine + Orthophosphate <=> Uracil + 2-Deoxy-D-ribose 1-phosphate (R02484, EC 2.4.2.3, 2.4.2.4). Catalysed by uridine phosphorylase: udp; thymidine phosphorylase: deoA (AAHF05_03075).
  dTMP => Thymidine. dTMP + H2O <=> Thymidine + Orthophosphate (R01569, EC 3.1.3.5, 3.1.3.89, 3.1.3.-). Catalysed by 5'-nucleotidase: nagD; 5'/3'-nucleotidase: surE; 5'-deoxynucleotidase: yfbR; pyrimidine 5'-nucleotidase: yjjG; 5'-nucleotidase / UDP-sugar diphosphatase: ushA.
  Thymidine => dTMP. ATP + Thymidine <=> ADP + dTMP (R01567, EC 2.7.1.21). Catalysed by thymidine kinase: tdk.
  dTMP => Thymine. dTMP + H2O <=> Thymine + 2-Deoxy-D-ribose 1-phosphate (R12956, EC 3.2.2.10). Catalysed by pyrimidine/purine-5'-nucleotide nucleosidase: ppnN.
  Thymidine <=> Thymine + 2-Deoxy-D-ribose 1-phosphate. Thymidine + Orthophosphate <=> Thymine + 2-Deoxy-D-ribose 1-phosphate (R01570, EC 2.4.2.2, 2.4.2.4). Catalysed by thymidine phosphorylase: deoA; purine/pyrimidine-nucleoside phosphorylase: ppnP.
  dTTP => dTMP. dTTP + H2O <=> dTMP + Diphosphate (R11323, EC 3.6.1.9). Catalysed by nucleoside triphosphate diphosphatase: mazG (AAHF05_18065).
  Ureidoacrylate => Aminoacrylate + Carbamate. Ureidoacrylate + H2O <=> Aminoacrylate + Carbamate (R09980, EC 3.5.1.110). Catalysed by ureidoacrylate peracid hydrolase: rutB.
  UTP => UMP. UTP + H2O <=> UMP + Diphosphate (R00662, EC 3.6.1.9). Catalysed by nucleoside triphosphate diphosphatase: mazG.
  UTP => dUTP. UTP + Formate <=> dUTP + CO2 + H2O (R11635, EC 1.1.98.6). Catalysed by ribonucleoside-triphosphate reductase (formate): nrdD (AAHF05_02405).
  CTP => CMP. CTP + H2O <=> CMP + Diphosphate (R00515, EC 3.6.1.65, 3.6.1.9). Catalysed by nucleoside triphosphate diphosphatase: mazG; (d)CTP diphosphatase: AAHF05_09005.
  CMP => Cytosine. CMP + H2O <=> Cytosine + D-Ribose 5-phosphate (R00510, EC 3.2.2.10). Catalysed by pyrimidine/purine-5'-nucleotide nucleosidase: ppnN.
  Cytosine => Uracil. Cytosine + H2O <=> Uracil + Ammonia (R00974, EC 3.5.4.1). Catalysed by cytosine/creatinine deaminase: AAHF05_20760.
  Cytosine <=> Cytidine. Cytidine + Orthophosphate <=> Cytosine + alpha-D-Ribose 1-phosphate (R02296, EC 2.4.2.2). Catalysed by purine/pyrimidine-nucleoside phosphorylase: ppnP.
  Cytidine => CMP. ATP + Cytidine <=> ADP + CMP (R00513, EC 2.7.1.48). Catalysed by uridine kinase: udk.
  CMP => Cytidine. CMP + H2O <=> Cytidine + Orthophosphate (R00511, EC 3.1.3.5, 3.1.3.-). Catalysed by 5'-nucleotidase: nagD; 5'/3'-nucleotidase: surE; pyrimidine 5'-nucleotidase: yjjG; 5'-nucleotidase / UDP-sugar diphosphatase: ushA.
  Cytidine => CMP. UTP + Cytidine <=> UDP + CMP (R00516). Catalysed by uridine kinase: udk.
  CMP <=> CDP. ATP + CMP <=> ADP + CDP (R00512, EC 2.7.4.25). Catalysed by CMP/dCMP kinase: cmk (AAHF05_07275).
  dCTP => dCMP. dCTP + H2O <=> dCMP + Diphosphate (R01668, EC 3.6.1.65). Catalysed by (d)CTP diphosphatase: AAHF05_09005.
  dCMP => Deoxycytidine. dCMP + H2O <=> Deoxycytidine + Orthophosphate (R01664, EC 3.1.3.5, 3.1.3.89, 3.1.3.-). Catalysed by 5'-nucleotidase: nagD; 5'/3'-nucleotidase: surE; 5'-deoxynucleotidase: yfbR; pyrimidine 5'-nucleotidase: yjjG; 5'-nucleotidase / UDP-sugar diphosphatase: ushA.
  dCMP <=> dCDP. ATP + dCMP <=> ADP + dCDP (R01665, EC 2.7.4.25). Catalysed by CMP/dCMP kinase: cmk.
  2'-Deoxy-5-hydroxymethylcytidine-5'-diphosphate => 2'-Deoxy-5-hydroxymethylcytidine-5'-triphosphate. 2'-Deoxy-5-hydroxymethylcytidine-5'-diphosphate + ATP <=> 2'-Deoxy-5-hydroxymethylcytidine-5'-triphosphate + ADP (R00139, EC 2.7.4.6). Catalysed by nucleoside-diphosphate kinase: ndk.
  Deoxycytidine => Deoxyuridine. Deoxycytidine + H2O <=> Deoxyuridine + Ammonia (R02485, EC 3.5.4.5). Catalysed by cytidine deaminase: cdd (AAHF05_14875).
  dCTP => dUTP. dCTP + H2O <=> dUTP + Ammonia (R02325, EC 3.5.4.13). Catalysed by dCTP deaminase: dcd (AAHF05_14560).
  Cytidine => CMP. GTP + Cytidine <=> GDP + CMP (R00517, EC 2.7.1.48). Catalysed by uridine kinase: udk.
  Cytidine => CMP. dATP + Cytidine <=> dADP + CMP (R01548). Catalysed by uridine kinase: udk.
  Cytidine => Uridine. Cytidine + H2O <=> Uridine + Ammonia (R01878, EC 3.5.4.5). Catalysed by cytidine deaminase: cdd.
  Cytidine => CMP. dGTP + Cytidine <=> dGDP + CMP (R02091). Catalysed by uridine kinase: udk.
  Cytidine => Cytosine. Cytidine + H2O <=> Cytosine + D-Ribose (R02137, EC 3.2.2.8). Catalysed by pyrimidine-specific ribonucleoside hydrolase: rihA.
  Cytidine => CMP. dCTP + Cytidine <=> dCDP + CMP (R02371). Catalysed by uridine kinase: udk.
  Cytidine => CMP. dUTP + Cytidine <=> dUDP + CMP (R02372). Catalysed by uridine kinase: udk.
  CTP => dCTP. CTP + Formate <=> dCTP + CO2 + H2O (R11636, EC 1.1.98.6). Catalysed by ribonucleoside-triphosphate reductase (formate): nrdD.
  5-Methylcytosine => Thymine. 5-Methylcytosine + H2O <=> Thymine + Ammonia (R01411, EC 3.5.4.1). Catalysed by cytosine/creatinine deaminase: AAHF05_20760.
  2',3'-Cyclic UMP => 3'-UMP. 2',3'-Cyclic UMP + H2O <=> 3'-UMP (R03538, EC 3.1.4.16). Catalysed by 2',3'-cyclic-nucleotide 2'-phosphodiesterase / 3'-nucleotidase: AAHF05_02230.
  3'-UMP => Uridine. 3'-UMP + H2O <=> Uridine + Orthophosphate (R01877, EC 3.1.3.6). Catalysed by 2',3'-cyclic-nucleotide 2'-phosphodiesterase / 3'-nucleotidase: AAHF05_02230; 5'/3'-nucleotidase: surE.
  2',3'-Cyclic CMP => 3'-CMP. 2',3'-Cyclic CMP + H2O <=> 3'-CMP (R03929, EC 3.1.4.16). Catalysed by 2',3'-cyclic-nucleotide 2'-phosphodiesterase / 3'-nucleotidase: AAHF05_02230.
  3'-CMP => Cytidine. 3'-CMP + H2O <=> Cytidine + Orthophosphate (R02370, EC 3.1.3.6). Catalysed by 2',3'-cyclic-nucleotide 2'-phosphodiesterase / 3'-nucleotidase: AAHF05_02230; 5'/3'-nucleotidase: surE.

Modules complete in this genome:
  De novo pyrimidine biosynthesis, glutamine (+ PRPP) => UMP (M00051)
  Pyrimidine ribonucleotide biosynthesis, UMP => UDP/UTP,CDP/CTP (M00052)
  Deoxyribonucleotide biosynthesis, ADP/GDP/CDP/UDP => dATP/dGTP/dCTP/dUTP (M00053)
  Pyrimidine deoxyribonucleotide biosynthesis, UDP => dTTP (M00938)
  Pyrimidine degradation, uracil => 3-hydroxypropanoate (M00939)
